Organism: Oceanospirillum multiglobuliferum. Proteins placed by automatic annotation (unreviewed entries).

Sub-pathway: (S)-dihydroorotate from bicarbonate
Step 1 of 3: carbamoyl-phosphate synthase (glutamine-hydrolyzing) (EC 6.3.5.5); glutaminase (EC 3.5.1.2). Genes: carA (BTE48_11740, A0A1T4RGG2)
  hydrogencarbonate + L-glutamine + 2 ATP + H2O = carbamoyl phosphate + L-glutamate + 2 ADP + phosphate + 2 H(+) [RHEA:18633]
  L-glutamine + H2O = L-glutamate + NH4(+) [RHEA:15889]
Step 1 of 3: carbamoyl-phosphate synthase (glutamine-hydrolyzing) (EC 6.3.5.5); carbamoyl-phosphate synthase (ammonia) (EC 6.3.4.16). Genes: carB (BTE48_11745, A0A1T4RFX4)
  hydrogencarbonate + L-glutamine + 2 ATP + H2O = carbamoyl phosphate + L-glutamate + 2 ADP + phosphate + 2 H(+) [RHEA:18633]
  hydrogencarbonate + NH4(+) + 2 ATP = carbamoyl phosphate + 2 ADP + phosphate + 2 H(+) [RHEA:18029]
Step 2 of 3: aspartate carbamoyltransferase (EC 2.1.3.2). Genes: pyrB (BTE48_13795, A0A1T4RZG2)
  carbamoyl phosphate + L-aspartate = N-carbamoyl-L-aspartate + phosphate + H(+) [RHEA:20013]
Step 3 of 3: dihydroorotase (EC 3.5.2.3). Genes: pyrC (BTE48_11005, A0A1T4SB80)
  (S)-dihydroorotate + H2O = N-carbamoyl-L-aspartate + H(+) [RHEA:24296]

Sub-pathway: orotate from (S)-dihydroorotate (quinone route)
Step 1 of 1: dihydroorotate dehydrogenase (quinone) (EC 1.3.5.2). Genes: pyrD (BTE48_02030, A0A1T4LDM8), BTE48_17755 (A0A1V4T0S5)
  (S)-dihydroorotate + a quinone = orotate + a quinol [RHEA:30187]

Sub-pathway: UMP from orotate
Step 1 of 2: orotate phosphoribosyltransferase (EC 2.4.2.10). Genes: pyrE (BTE48_15785, A0A1T4SII6)
  orotidine 5'-phosphate + diphosphate = orotate + 5-phospho-alpha-D-ribose 1-diphosphate [RHEA:10380]
Step 2 of 2: orotidine-5'-phosphate decarboxylase (EC 4.1.1.23). Genes: pyrF (BTE48_05895, A0A1T4KN13)
  orotidine 5'-phosphate + H(+) = UMP + CO2 [RHEA:11596]

Pathway: UMP biosynthesis via de novo pathway (pyrimidine metabolism) in Oceanospirillum multiglobuliferum.
